A KEGG organism pathway
Organism: Thermosipho ferrireducens (Prokaryotes > Bacteria > Thermotogota > Thermosipho)
Projected from a reference pathway through KEGG orthologs, so not all of it need apply to this organism.

Reaction sequence 1
(1) Pantothenate => D-4'-Phosphopantothenate. ATP + Pantothenate <=> ADP + D-4'-Phosphopantothenate (R03018, EC 2.7.1.33). Catalysed by type III pantothenate kinase: JYK00_06230.
(2) D-4'-Phosphopantothenate => (R)-4'-Phosphopantothenoyl-L-cysteine. CTP + D-4'-Phosphopantothenate + L-Cysteine <=> CMP + Diphosphate + (R)-4'-Phosphopantothenoyl-L-cysteine (R04231, EC 6.3.2.5). Catalysed by phosphopantothenoylcysteine decarboxylase / phosphopantothenate---cysteine ligase: coaBC (JYK00_04395).
(3) (R)-4'-Phosphopantothenoyl-L-cysteine => Pantetheine 4'-phosphate. (R)-4'-Phosphopantothenoyl-L-cysteine <=> Pantetheine 4'-phosphate + CO2 (R03269, EC 4.1.1.36). Catalysed by phosphopantothenoylcysteine decarboxylase / phosphopantothenate---cysteine ligase: coaBC.
(4) Pantetheine 4'-phosphate <=> Dephospho-CoA. ATP + Pantetheine 4'-phosphate <=> Diphosphate + Dephospho-CoA (R03035, EC 2.7.7.3). Catalysed by pantetheine-phosphate adenylyltransferase: coaD (JYK00_03830).
(5) Dephospho-CoA => CoA. ATP + Dephospho-CoA <=> ADP + CoA (R00130, EC 2.7.1.24). Catalysed by dephospho-CoA kinase: coaE (JYK00_06690).

Reaction sequence 2 (genes listed for only part of it)
(1) L-Valine <=> 3-Methyl-2-oxobutanoic acid. L-Valine + 2-Oxoglutarate <=> 3-Methyl-2-oxobutanoic acid + L-Glutamate (R01214, EC 2.6.1.42). Catalysed by branched-chain amino acid aminotransferase: JYK00_01745.
(2) 3-Methyl-2-oxobutanoic acid => 2-Dehydropantoate. 5,10-Methylenetetrahydrofolate + 3-Methyl-2-oxobutanoic acid + H2O <=> Tetrahydrofolate + 2-Dehydropantoate (R01226, EC 2.1.2.11). Catalysed by 3-methyl-2-oxobutanoate hydroxymethyltransferase: panB (JYK00_04390).
(3) 2-Dehydropantoate <=> (R)-Pantoate. Reaction R02472. No gene is listed for this step.
(4) New starting compound: L-Aspartate => beta-Alanine. L-Aspartate <=> beta-Alanine + CO2 (R00489, EC 4.1.1.11). Catalysed by aspartate 1-decarboxylase: JYK00_05270.
(5) (R)-Pantoate + beta-Alanine => Pantothenate. ATP + (R)-Pantoate + beta-Alanine <=> AMP + Diphosphate + Pantothenate (R02473, EC 6.3.2.1). Catalysed by pantoate--beta-alanine ligase: JYK00_08030.

Further reactions
Pantetheine 4'-phosphate <=> Dephospho-CoA. Dephospho-CoA + H2O <=> Pantetheine 4'-phosphate + AMP (R03036, EC 3.6.1.9). Catalysed by nucleoside triphosphate diphosphatase: mazG (JYK00_06875).
5,6-Dihydrouracil => 3-Ureidopropionate. 5,6-Dihydrouracil + H2O <=> 3-Ureidopropionate (R02269, EC 3.5.2.2). Catalysed by dihydropyrimidinase: JYK00_08375.
Pantetheine => Pantetheine 4'-phosphate. ATP + Pantetheine <=> ADP + Pantetheine 4'-phosphate (R02971, EC 2.7.1.33). Catalysed by type III pantothenate kinase: JYK00_06230.
N-((R)-Pantothenoyl)-L-cysteine => (R)-4'-Phosphopantothenoyl-L-cysteine. ATP + N-((R)-Pantothenoyl)-L-cysteine <=> ADP + (R)-4'-Phosphopantothenoyl-L-cysteine (R04391, EC 2.7.1.33). Catalysed by type III pantothenate kinase: JYK00_06230.

The pathway described above: Pantothenate and CoA biosynthesis - Thermosipho ferrireducens
KEGG pathway tfe00770
Class: Metabolism > Metabolism of cofactors and vitamins

Modules complete in this genome
Coenzyme A biosynthesis, pantothenate => CoA (M00120)
